FMN biosynthesis in Candidatus Nitrosotenuis uzonensis

Class: Cofactor biosynthesis. Proteins placed by automatic annotation (unreviewed entries).

Sub-pathway: FMN from riboflavin (CTP route)
Step 1 of 1: CTP-dependent riboflavin kinase (EC 2.7.1.161). Genes: rfk (NITUZ_40189, V6AU96)
  riboflavin + CTP = CDP + FMN + H(+) [RHEA:25021]
